Carbapenem biosynthesis - Pseudoclavibacter triregionum
KEGG pathway psev00332
Organism: Pseudoclavibacter triregionum (Prokaryotes > Bacteria > Actinomycetota > Pseudoclavibacter)
Projected from a reference pathway through KEGG orthologs, so not all of it need apply to this organism.
Class: Metabolism > Biosynthesis of other secondary metabolites

## Reactions
  L-Glutamate => L-Glutamyl 5-phosphate. ATP + L-Glutamate <=> ADP + L-Glutamyl 5-phosphate (R00239, EC 2.7.2.11). Catalysed by glutamate 5-kinase: proB (USB125703_01662).
  L-Glutamyl 5-phosphate => L-Glutamate 5-semialdehyde. L-Glutamate 5-semialdehyde + Orthophosphate + NADP+ <=> L-Glutamyl 5-phosphate + NADPH + H+ (R03313, EC 1.2.1.41). Catalysed by glutamate-5-semialdehyde dehydrogenase: proA (USB125703_01664).
